L-ornithine biosynthesis I

Organism: Amaranthus hypochondriacus
Source: AhypochondriacusCyc enzyme list, placed on PMN pathways by enzyme name (computationally predicted pathway/genome database)

Identifier: GLUTORN-PWY
Pathway class: L-Ornithine Biosynthesis
Part of: L-arginine biosynthesis I (via L-ornithine)
Evidence in the reference record: experimental

Summary (from the reference record of this pathway):
The non-protein amino acid ornithine is an important precursor involved in the biosynthesis of several compounds including arginine and proline, and polyamines. In plants ornithine is believed to be synthesized from glutamate via acetylated intermediates [PMID 16122935]. Two alternative routes have been proposed, the liner pathway (depicted here), and the cyclic pathway (arginine biosynthesis II (acetyl cycle)). In the linear pathway, acetylornithine deacetylase (NAOD) is required for releasing ornithine from acetylornithine in the last step. NAOD activity has not been reported in plants however putative acetylornithine deacetlyase coding genes exist in plants [PMID 16122935].

Steps:
1. acetyl-CoA + L-glutamate => N-acetyl-L-glutamate + coenzyme A + H+ (EC 2.3.1.1; N-ACETYLTRANSFER-RXN)
   enzyme: N-acetylglutamate synthase, encoded by AH013960, AH005714
2. N-acetyl-L-glutamate + ATP => N-acetylglutamyl-phosphate + ADP (EC 2.7.2.8; ACETYLGLUTKIN-RXN)
   enzyme: acetylglutamate kinase, encoded by AH015592, AH009324
3. H+ + N-acetylglutamyl-phosphate + NADPH => N-acetyl-L-glutamate 5-semialdehyde + NADP+ + phosphate (EC 1.2.1.38; N-ACETYLGLUTPREDUCT-RXN)
   enzyme: N-acetylglutamylphosphate reductase, encoded by AH020191
4. L-glutamate + N-acetyl-L-glutamate 5-semialdehyde <=> N-acetyl-L-ornithine + 2-oxoglutarate (EC 2.6.1.11; ACETYLORNTRANSAM-RXN)
   enzyme: N-acetylornithine aminotransferase, encoded by AH015721
5. N-acetyl-L-ornithine + H2O => L-ornithine + acetate (EC 3.5.1.16; ACETYLORNDEACET-RXN)
   enzyme: acetylornithine deacetylase, encoded by AH018385

Genes (7): AH013960, AH005714, AH015592, AH009324, AH020191, AH015721, AH018385
